A KEGG organism pathway
Organism: Pyrenophora teres (Eukaryotes > Fungi > Ascomycetes > Dothideomycetes)
Genes are placed on KEGG's reference pathway by orthology. The organism may not use every step.

[Reactions]
L-Methionine => S-Adenosyl-L-methionine. Orthophosphate + Diphosphate + S-Adenosyl-L-methionine <=> ATP + L-Methionine + H2O (R00177, EC 2.5.1.6). Catalysed by S-adenosylmethionine synthetase: PTT_07756, PTT_20367.
cis-beta-D-Glucosyl-2-hydroxycinnamate => cis-2-Hydroxycinnamate. cis-beta-D-Glucosyl-2-hydroxycinnamate + H2O <=> cis-2-Hydroxycinnamate + D-Glucose (R04998, EC 3.2.1.21). Catalysed by beta-glucosidase: PTT_12319; beta-glucosidase: PTT_06589, PTT_08572, PTT_09195, PTT_13037, PTT_14607, PTT_15244, PTT_15710, PTT_17365, PTT_19903.
3-Dehydroshikimate => 3,5-Dehydroshikimate. 3-Dehydroshikimate + NADP+ <=> 3,5-Dehydroshikimate + NADPH + H+ (R12885, EC 1.1.1.25). Catalysed by pentafunctional AROM polypeptide: PTT_04545.

The pathway described above: Biosynthesis of various plant secondary metabolites - Pyrenophora teres
KEGG pathway pte00999
Class: Metabolism > Biosynthesis of other secondary metabolites
